EMBL GEMs Legionella maceachernii ATCC 35300: genome-scale metabolic model of Legionella maceachernii ATCC 35300
Built automatically with CarveMe from the RefSeq genome (Machado et al. 2018, PMID 30192979).

The model has 1437 reactions, 1058 metabolites and 604 genes. Metabolites by compartment: cytosol 750, periplasm 179, extracellular space 129.
The model file names no subsystems; reactions are grouped by the subsystem or pathway that their identifiers have in BiGG, VMH, KEGG or MetaCyc, so a group may be only a fragment of its pathway.

Subsystems (reactions, genes):
- Glycerophospholipid metabolism: 138, 19
- Exchange and demand reactions: 129, 0
- Cell Envelope Biosynthesis: 116, 41
- Transport, Inner Membrane: 106, 35
- Cofactor and Prosthetic Group Biosynthesis: 106, 92
- Nucleotide Salvage Pathway: 82, 50
- Transport, Outer Membrane Porin: 57, 2
- Membrane Lipid Metabolism: 54, 29
- Transport: 53, 37
- Arginine and proline metabolism: 34, 24
- Alternate Carbon Metabolism: 33, 33
- Transport, extracellular: 25, 13
- PHAs Metabolism: 24, 2
- Murein Recycling: 23, 19
- Purine and Pyrimidine Biosynthesis: 22, 21
- Transport, Outer Membrane: 21, 7
- Inorganic Ion Transport and Metabolism: 21, 15
- Oxidative Phosphorylation: 20, 27
- Tyrosine, Tryptophan, and Phenylalanine Metabolism: 19, 20
- Reactions with no subsystem: 18, 9
- Lipopolysaccharide Biosynthesis / Recycling: 17, 16
- Lysine metabolism: 16, 7
- Methionine Metabolism: 16, 7
- Histidine metabolism: 15, 16
- Valine, leucine, and isoleucine metabolism: 12, 6
- Glycolysis / Gluconeogenesis: 12, 16
- Murein Biosynthesis: 12, 8
- Citric Acid Cycle: 11, 16
- Threonine and Lysine Metabolism: 11, 12
- Cysteine Metabolism: 10, 12
- Pentose phosphate pathway: 10, 10
- Glycine and Serine Metabolism: 9, 7
- Pyruvate metabolism: 8, 8
- Lipids: 7, 5
- Nitrogen metabolism: 7, 6
- Alanine and Aspartate Metabolism: 7, 7
- Folate Metabolism: 7, 4
- Tyrosine metabolism: 6, 4
- Sterol Biosynthesis: 6, 3
- 4 hydroxyphenylacetate catabolism: 5, 2
- Methylglyoxal Metabolism: 5, 2
- Aromatic Compound degradation: 5, 3
- Valine, leucine and isoleucine degradation: 5, 3
- Fatty acid activation: 5, 1
- Glutamate metabolism: 5, 7
- Anaplerotic Reactions: 5, 5
- NAD Metabolism: 5, 2
- Aromatic Compounds Degradation, B Ketoadipate pathway: 4, 1
- Fatty Acid Degradation: 3, 3
- Butanoate metabolism: 3, 4
- Lysine biosynthesis: 3, 2
- TCA cycle: 3, 1
- Folate biosynthesis: 3, 2
- Fatty Acid Metabolism: 3, 0
- Glycine, serine, alanine, and threonine metabolism: 3, 3
- Fatty acid synthesis: 3, 2
- Vitamins and Cofactor Biosynthesis: 2, 2
- Propanoate metabolism: 2, 2
- Amino Acid Metabolism: 2, 1
- Membrane bioenergetics: 2, 1
- Pyrimidine metabolism: 2, 2
- Riboflavin metabolism: 2, 3
- Polyprenyl Metabolism: 2, 1
- Fructose and mannose metabolism: 2, 1
- Energy Metabolism: 2, 1
- Galactose metabolism: 2, 0
- Glyoxylate and dicarboxylate metabolism: 2, 2
- Amino acids and related molecules: 2, 1
- Biomass and maintenance functions: 2, 4
- Gluconeogenesis: 2, 2
- Sulfur metabolism: 2, 0
- Benzoate degradation: 1, 2
- Aminosugars metabolism: 1, 0
- Thiamine metabolism: 1, 0
- IMP Biosynthesis: 1, 2
- Stickland Reaction: 1, 1
- Glycerolipid metabolism: 1, 1
- Redox Metabolism: 1, 1
- Purine metabolism: 1, 0
- beta-Alanine metabolism: 1, 0
- ATP-driven transport: 1, 3
- Alternate Carbon and Nitrogen source, Amines and Polyamines Metabolism: 1, 1
- Tetrahydrobiopterin: 1, 0
- Methane metabolism: 1, 1
- Respiratory chain: 1, 2
- Central Metabolism: 1, 1
- Putative Transporters: 1, 1
- Glutathione metabolism: 1, 1
- Terpenoid backbone biosynthesis: 1, 1
- Fatty acid elongation: 1, 2
- Anaplerotic Pathway: 1, 0
- Glycine, serine and threonine metabolism: 1, 0
- Carbohydrates and related molecules: 1, 1
- Nucleotide Metabolism: 1, 1
- Inositol phosphate metabolism: 1, 0
- 1 2 Propanediol Catabolism: 1, 1
- Inositol Metabolism: 1, 1
- Nicotinate and nicotinamide metabolism: 1, 1
- Other: 1, 0
- Nitrite metabolism: 1, 1
- Photorespiration/Glyoxylate Degredation: 1, 1
- Homogentisate Pathway: 1, 1
- Respiration: 1, 1
- Nucleotides and nucleic acids: 1, 1
- Vitamin B6 metabolism: 1, 2
- Pyridoxine Metabolism: 1, 1
- Alanine, aspartate and glutamate metabolism: 1, 0
- Phosphate and sulfur: 1, 0
- Cofactor and Prosthetic Group Metabolism: 1, 3
- Tryptophan metabolism: 1, 1

Biomass reaction Biomass reaction: 0.000215957 10-Formyltetrahydrofolate + 0.497466 L-Alanine + 0.000215957 S-Adenosyl-L-methionine + 0.286451 L-Arginine + 0.233442 L-Asparagine + 0.233442 L-Aspartate + 52.4155 ATP + 0.00504062 Calcium + 0.00504062 Chloride + 0.000557809 Coenzyme A + 9.68419e-05 Co2+ + 0.129292 CTP + 0.000686609 Cu2+ + 0.0886878 L-Cysteine + 0.0253397 DATP + 0.0261638 DCTP + 0.0261638 DGTP + 0.0253397 DTTP + 0.000215957 Flavin adenine dinucleotide oxidized + 0.00650293 Fe2+ + 0.00756142 Fe3+ + 0.254849 L-Glutamine + 0.254849 L-Glutamate + 0.59329 Glycine + 0.208303 GTP + 47.0666 H2O + 0.0917461 L-Histidine + 0.281354 L-Isoleucine + 0.189029 Potassium + 0.436303 L-Leucine + 0.332324 L-Lysine + 0.148832 L-Methionine + 0.00840103 Magnesium + 0.000215957 5,10-Methylenetetrahydrofolate + 0.000669178 Mn2+ + 9.68419e-05 Menaquinol 8 + 0.00177318 Nicotinamide adenine dinucleotide + 0.000432883 Nicotinamide adenine dinucleotide phosphate + 0.179414 L-Phenylalanine + 0.214074 L-Proline + 0.000215957 Pyridoxal 5'-phosphate + 0.000215957 Riboflavin + 0.208977 L-Serine + 0.004201 Sulfate + 0.000215957 5,6,7,8-Tetrahydrofolate + 0.000215957 Thiamine diphosphate + 0.245675 L-Threonine + 0.0550478 L-Tryptophan + 0.133541 L-Tyrosine + 0.0968419 Undecaprenyl-diphospho-N-acetylmuramoyl-(N-acetylglucosamine)-L-ala-D-glu-meso-2,6-diaminopimeloyl-D-ala-D-ala + 0.139553 UTP + 0.409798 L-Valine + 0.000330231 Zinc => 52.2462 ADP + 52.2462 H+ + 52.242 Phosphate + 0.749462 Diphosphate